MapMan bin: Solute transport > carrier-mediated transport > MFS superfamily > phosphate transporter (PHT1)
Species: Hordeum vulgare
Database: MapMan bin assignment (PLAZA 5.0)
Identifier: 24.2.2.6
Parent bin: Solute transport > carrier-mediated transport > MFS superfamily

Genes assigned to this bin (15):
- Horvu_MOREX_2H01G045500
- Horvu_MOREX_4H01G012200
- Horvu_MOREX_4H01G471500
- Horvu_MOREX_4H01G471700
- Horvu_MOREX_4H01G471800
- Horvu_MOREX_4H01G471900
- Horvu_MOREX_4H01G472000
- Horvu_MOREX_4H01G475600
- Horvu_MOREX_4H01G495300
- Horvu_MOREX_5H01G650600
- Horvu_MOREX_5H01G651000
- Horvu_MOREX_5H01G698300
- Horvu_MOREX_6H01G346400
- Horvu_MOREX_7H01G275900
- Horvu_MOREX_Un01G078700
